Lipid metabolism > fatty acid biosynthesis > plastidial fatty acid synthase (ptFAS) system > elongation of exogenous fatty acid chains
Solanum lycopersicum, MapMan bin assignment (PLAZA 5.0)

Identifier: 5.1.4.6
Parent bin: Lipid metabolism > fatty acid biosynthesis > plastidial fatty acid synthase (ptFAS) system
Child terms with annotated genes: Lipid metabolism > fatty acid biosynthesis > plastidial fatty acid synthase (ptFAS) system > elongation of exogenous fatty acid chains > medium-chain acyl-ACP synthetase (1)

Lipid metabolism > fatty acid biosynthesis > plastidial fatty acid synthase (ptFAS) system > elongation of exogenous fatty acid chains > medium-chain acyl-ACP synthetase (1):
LOC101249020
